Protein lipoylation via endogenous pathway in Monopterus albus

Class: Protein modification. Proteins placed by automatic annotation (unreviewed entries).

Sub-pathway: protein N(6)-(lipoyl)lysine from octanoyl-[acyl-carrier-protein]
Step 1 of 2: lipoyl(octanoyl) transferase (EC 2.3.1.181). Genes: ENSMALG00000005574.1 (A0A3Q3QA28)
  octanoyl-[ACP] + L-lysyl-[protein] = N(6)-octanoyl-L-lysyl-[protein] + holo-[ACP] + H(+) [RHEA:17665]
Step 2 of 2: lipoyl synthase (EC 2.8.1.8). Genes: LIAS (A0A3Q3ITR2)
  [[Fe-S] cluster scaffold protein carrying a second [4Fe-4S](2+) cluster] + N(6)-octanoyl-L-lysyl-[protein] + 2 oxidized [2Fe-2S]-[ferredoxin] + 2 S-adenosyl-L-methionine + 4 H(+) = [[Fe-S] cluster scaffold protein] + N(6)-[(R)-dihydrolipoyl]-L-lysyl-[protein] + 4 Fe(3+) + 2 hydrogen sulfide + 2 5'-deoxyadenosine + 2 L-methionine + 2 reduced [2Fe-2S]-[ferredoxin] [RHEA:16585]
